One subsystem of Lactobacillus rogosae strain ATCC 27753 (Tjmoutinho/Lactobacillus), a genome-scale metabolic model of [Lactobacillus] rogosae: 8 reactions and 10 genes.
The model file names no subsystems; reactions are grouped by the subsystem or pathway that their identifiers have in BiGG, VMH, KEGG or MetaCyc, so a group may be only a fragment of its pathway.

1. UDP-glucose 4,6-hydro-lyase (UDP-4-dehydro-6-deoxy-D-glucose-forming), EC 4.2.1.76
   UDP-glucose ⇌ H2O + UDP-4-oxo-6-deoxy-D-glucose  (cytosol)
   Genes: 706562_._3_._peg_._204

2. UDP-N-acetylmuramate:NADP+ oxidoreductase, EC 1.1.1.158, 1.3.1.98
   NADP + UDP-MurNAc ⇌ NADPH + H+ + UDP-N-acetylglucosamine enolpyruvate  (cytosol)
   Genes: 706562_._3_._peg_._73

3. Phosphoenolpyruvate:UDP-N-acetyl-D-glucosamine 1-carboxyvinyl-transferase, EC 2.5.1.7
   UDP-N-acetylglucosamine + Phosphoenolpyruvate ⇌ Phosphate + UDP-N-acetylglucosamine enolpyruvate  (cytosol)
   Genes: 706562_._3_._peg_._2142

4. Acetyl-CoA:D-glucosamine-1-phosphate N-acetyltransferase, EC 2.3.1.157
   Acetyl-CoA + D-Glucosamine1-phosphate → CoA + H+ + N-Acetyl-D-glucosamine1-phosphate  (cytosol)
   Genes: 706562_._3_._peg_._1572

5. UTP:N-acetyl-alpha-D-glucosamine-1-phosphate uridylyltransferase, EC 2.7.7.23
   UTP + N-Acetyl-D-glucosamine1-phosphate ⇌ PPi + UDP-N-acetylglucosamine  (cytosol)
   Genes: 706562_._3_._peg_._1572 or 706562_._3_._peg_._1624 or 706562_._3_._peg_._31

6. UDP-N-acetyl-D-glucosamine 4-epimerase, EC 5.1.3.2, 5.1.3.7
   UDP-N-acetylglucosamine ⇌ UDP-N-acetyl-D-galactosamine  (cytosol)
   Genes: 706562_._3_._peg_._1187 or 706562_._3_._peg_._1620

7. UDP-N-acetyl-D-glucosamine 2-epimerase, EC 5.1.3.14
   UDP-N-acetylglucosamine → UDP-N-acetyl-D-mannosamine  (cytosol)

8. D-Glucosamine 1-phosphate 1,6-phosphomutase, EC 5.4.2.10
   D-Glucosamine1-phosphate ⇌ D-Glucosamine phosphate  (cytosol)
   Genes: 706562_._3_._peg_._171 or 706562_._3_._peg_._1792

Genes: 706562_._3_._peg_._1187, 706562_._3_._peg_._1620, 706562_._3_._peg_._204, 706562_._3_._peg_._73, 706562_._3_._peg_._2142, 706562_._3_._peg_._1572, 706562_._3_._peg_._171, 706562_._3_._peg_._1792, 706562_._3_._peg_._1624, 706562_._3_._peg_._31

Subsystem: Amino sugar and nucleotide sugar metabolism